methyl indole-3-acetate interconversion

Organism: Tarenaya hassleriana
Source: SpiderflowerCyc enzyme list, placed on PMN pathways by enzyme name (computationally predicted pathway/genome database)

Steps:
1. S-adenosyl-L-methionine + (indol-3-yl)acetate => methyl (indol-3-yl)acetate + S-adenosyl-L-homocysteine (EC 2.1.1.278; RXN-9825)
   enzyme: indole-3-acetate carboxyl methyltransferase, encoded by LOC104811634, LOC104817688
   follows step 2
2. methyl (indol-3-yl)acetate + H2O => (indol-3-yl)acetate + methanol (EC 3.1.1.1; RXN0A-10711)
   enzyme: Carboxylesterase, encoded by LOC104813087, LOC104816505, LOC104819231, LOC104819824, LOC104804464, LOC104805519, LOC109116030, LOC104806762, LOC104807575, LOC104807576, LOC104809631
   enzyme: carboxylesterase, encoded by LOC104813380, LOC104814791, LOC104815388, LOC104817263, LOC104817264, LOC104817538, LOC104818395, LOC104818569, LOC104818670, LOC104819367, LOC104821072, LOC104821109, LOC104821465, LOC104821703, LOC104821950, LOC104822622, LOC104822623, LOC104798635, LOC104799265, LOC104799971, LOC104823965, LOC104800395, LOC104800536, LOC104802216, LOC104802811, LOC104826642, LOC104804461, LOC104827155, LOC104805346, LOC104805777, LOC104808000

Genes (44): LOC104811634, LOC104817688, LOC104813087, LOC104813380, LOC104814791, LOC104815388, LOC104816505, LOC104817263, LOC104817264, LOC104817538, LOC104818395, LOC104818569, LOC104818670, LOC104819231, LOC104819367, LOC104819824, LOC104821072, LOC104821109, LOC104821465, LOC104821703, LOC104821950, LOC104822622, LOC104822623, LOC104798635, LOC104799265, LOC104799971, LOC104823965, LOC104800395, LOC104800536, LOC104802216, LOC104802811, LOC104826642, LOC104804461, LOC104804464, LOC104827155, LOC104805346, LOC104805519, LOC104805777, LOC109116030, LOC104806762, LOC104807575, LOC104807576, LOC104808000, LOC104809631

Identifier: PWY0A-6303
Synonyms: MeIAA interconversion; Methyl IAA biosynthesis; MeIAA biosynthesis
Pathway class: Auxin Biosynthesis
Linked pathways: (indol-3-yl)acetate -> indole-3-acetate biosynthesis II
Evidence in the reference record: experimental
References: PMID 16169896, 18467465, 19369216

Summary (from the reference record of this pathway):
Indole-3-acetic acid (IAA) is an abundant form of the potent phytohormone auxin. It affects many aspects of plant growth and development and also participates in responses to biotic and abiotic stimuli [PMID 15749753, 18541211]. IAA can be conjugated to a number of small molecules, including sugars and amino acids and it can be modified with additional functional groups, including a methyl group. All of these additions, including methylation, can affect the biological activity and biochemical properties of this important hormone [PMID 15749753]. The biological relevance of methyl IAA (MeIAA) is still under investigation. The addition of a methyl group to IAA converts it from an acid to a nonpolar compound and should enable it to cross membranes more easily. [PMID 18467465]. Some experiments suggest that MeIAA is an inactive form of IAA [PMID 18467465]. On the other hand, several studies have shown that the exogenous application of MeIAA can cause auxin-like phenotypic changes in plants, and, in some cases, the phenotypes are even stronger than when IAA is applied directly [PMID 16169896, 17926040]. Therefore, if MeIAA is inactive, this suggests that plants must have adequate levels of MeIAA methylesterase activity to convert exogenously applied MeIAA to IAA. Endogenous MeIAA, like methyl salicylate [PMID 17916738], may be a transport form of the hormone that is moved from its site of production to a site of auxin activity and then transformed into active IAA by methylesterases [PMID 18467465]. MeIAA is difficult to detect in plants [PMID 16169896, 18467465], and this compound only accumulates at very low levels in Arabidopsis [PMID 18367217] however it has been observed in a number of plant species (catalogued in KNApSAcK). In addition, the phenotypic effects caused by changes the levels of IAMT or MES activity in plants argue that this pathway is important for normal plant growth and development [PMID 16169896, 18467465]. Additional work will be needed to clarify the biological role of MeIAA and to identify the taxonomic distribution of this pathway that can reversibly methylate an important regulator of plant growth, development, and environmental response. Please note: Neither MeIAA nor MeIAA methylesterase activity have been experimentally verified in Populus trichocarpa or Picea glauca even though both have active IAA methyltransferases [PMID 17499822, 19369216]. However, it seems likely that the back reaction occurs. Notably, Populus trichocarpa and other Picea species do have predicted proteins with high similarity to the MeIAA methylesterase from Arabidopsis.
